Propanoyl-CoA degradation in Mesorhizobium australicum

Class: Metabolic intermediate metabolism. Proteins placed by automatic annotation (unreviewed entries).

Sub-pathway: succinyl-CoA from propanoyl-CoA
Step 1 of 3: propionyl-CoA carboxylase (EC 6.4.1.3). Genes: SAMN02982922_3198 (A0A1X7P5Q7)
  propanoyl-CoA + hydrogencarbonate + ATP = (S)-methylmalonyl-CoA + ADP + phosphate + H(+) [RHEA:23720]
